Reactions with no subsystem in Bradyrhizobium erythrophlei GAS242
Subsystem of EMBL GEMs Bradyrhizobium erythrophlei GAS242, a genome-scale metabolic model of Bradyrhizobium erythrophlei GAS242. It holds 23 reactions and 19 genes.

1. L-alanine dehydrogenase, EC 1.4.1.1
   H+ + Nicotinamide adenine dinucleotide - reduced + Ammonium + Pyruvate -> L-Alanine + H2O + Nicotinamide adenine dinucleotide  (cytosol)
   Genes: WP_079568436.1

2. Biomass reaction
   0.000215957 10-Formyltetrahydrofolate + 0.497466 L-Alanine + 0.000215957 S-Adenosyl-L-methionine + 0.286451 L-Arginine + 0.233442 L-Asparagine + 0.233442 L-Aspartate + 52.4155 ATP + 0.00504062 Calcium + 0.00504062 Chloride + 0.000557809 Coenzyme A + 9.68419e-05 Co2+ + 0.129292 CTP + 0.000686609 Cu2+ + 0.0886878 L-Cysteine + 0.0253397 DATP + 0.0261638 DCTP + 0.0261638 DGTP + 0.0253397 DTTP + 0.000215957 Flavin adenine dinucleotide oxidized + 0.00650293 Fe2+ + 0.00756142 Fe3+ + 0.254849 L-Glutamine + 0.254849 L-Glutamate + 0.59329 Glycine + 0.208303 GTP + 47.0666 H2O + 0.0917461 L-Histidine + 0.281354 L-Isoleucine + 0.189029 Potassium + 0.436303 L-Leucine + 0.332324 L-Lysine + 0.148832 L-Methionine + 0.00840103 Magnesium + 0.000215957 5,10-Methylenetetrahydrofolate + 0.000669178 Mn2+ + 9.68419e-05 Menaquinol 8 + 0.00177318 Nicotinamide adenine dinucleotide + 0.000432883 Nicotinamide adenine dinucleotide phosphate + 0.179414 L-Phenylalanine + 0.214074 L-Proline + 0.000215957 Pyridoxal 5'-phosphate + 0.000215957 Riboflavin + 0.208977 L-Serine + 0.004201 Sulfate + 0.000215957 5,6,7,8-Tetrahydrofolate + 0.000215957 Thiamine diphosphate + 0.245675 L-Threonine + 0.0550478 L-Tryptophan + 0.133541 L-Tyrosine + 0.0968419 Undecaprenyl-diphospho-N-acetylmuramoyl-(N-acetylglucosamine)-L-ala-D-glu-meso-2,6-diaminopimeloyl-D-ala-D-ala + 0.139553 UTP + 0.409798 L-Valine + 0.000330231 Zinc -> 52.2462 ADP + 52.2462 H+ + 52.242 Phosphate + 0.749462 Diphosphate  (cytosol)

3. Alcohol dehydrogenase (ethanol, NADP), EC 1.1.1.71
   Acetaldehyde + H+ + Nicotinamide adenine dinucleotide phosphate - reduced -> Ethanol + Nicotinamide adenine dinucleotide phosphate  (cytosol)
   Genes: WP_079566913.1 or WP_079573009.1

4. Arsenate reductase (thioredoxin), EC 1.20.4.4
   Arsenate + Reduced thioredoxin -> Arsenite + H2O + Oxidized thioredoxin  (cytosol)
   Genes: WP_079566623.1

5. 4 carboxymuconolactone decarboxylase, EC 4.1.1.44
   4-Carboxymuconolactone -> CO2 + H+ + 5-Oxo-4,5-dihydrofuran-2-acetate  (cytosol)
   Genes: WP_079573000.1

6. Cystathionine b synthase
   L-Homocysteine + L-Serine -> H2O + L Cystathionine  (cytosol)

7. Cystathionine g lyase
   H2O + L Cystathionine -> 2-Oxobutanoate + L-Cysteine + Ammonium  (cytosol)
   Genes: WP_079567404.1

8. SCYSSL
   2 Reduced glutathione + S-Sulfo-L-cysteine <-> L-Cysteine + Oxidized glutathione + H+ + Sulfite  (cytosol)

9. 3 hydroxyacyl CoA dehydratase  3 hydroxydodecanoyl CoA
   (S)-3-Hydroxydodecanoyl-CoA <-> H2O + Trans Dodec 2 enoyl CoA  (cytosol)
   Genes: WP_079566697.1 or WP_079574018.1

10. NAD(P)H-flavin oxidoreductase, EC 1.5.1.39
   Reduced FMN + Nicotinamide adenine dinucleotide phosphate -> FMN + H+ + Nicotinamide adenine dinucleotide phosphate - reduced  (cytosol)
   Genes: WP_079568454.1 or WP_079569845.1

11. Glutaredoxin reductase, EC 1.8.4.2
   Glutaredoxin (oxidized) + 2 Reduced glutathione -> Glutaredoxin (reduced) + Oxidized glutathione  (cytosol)
   Genes: WP_079565518.1 or WP_079571547.1

12. Glutathione peroxidase
   Oxidized glutathione + 2 H2O <-> 2 Reduced glutathione + Hydrogen peroxide  (extracellular space)
   Genes: WP_079564541.1

13. 3 hydroxyacyl CoA dehydrogenase  acetoacetyl CoA
   Acetoacetyl-CoA + H+ + Nicotinamide adenine dinucleotide - reduced <-> Nicotinamide adenine dinucleotide + S 3 Hydroxybutyryl CoA  (cytosol)
   Genes: WP_079566850.1

14. 3 hydroxyacyl CoA dehydratase  3 hydroxybutanoyl CoA
   S 3 Hydroxybutyryl CoA <-> Crotonoyl-CoA + H2O  (cytosol)
   Genes: WP_079566697.1 or WP_079574018.1

15. 3-ketoacyl-CoA thiolase, EC 2.3.1.9
   3-Oxohexanoyl-CoA + Coenzyme A -> Acetyl-CoA + Butanoyl-CoA  (cytosol)
   Genes: WP_079564314.1 or WP_079565146.1 or WP_079568912.1

16. Hydroxymethylglutaryl CoA synthase (ir), EC 2.3.3.10
   Acetoacetyl-CoA + Acetyl-CoA + H2O -> Coenzyme A + H+ + Hydroxymethylglutaryl CoA  (cytosol)

17. 3-ketoacyl-CoA thiolase, EC 2.3.1.9
   3-Oxooctanoyl-CoA + Coenzyme A -> Acetyl-CoA + Hexanoyl-CoA (n-C6:0CoA)  (cytosol)
   Genes: WP_079564314.1 or WP_079565146.1

18. 3-ketoacyl-CoA thiolase, EC 2.3.1.9
   3-Oxodecanoyl-CoA + Coenzyme A -> Acetyl-CoA + Octanoyl-CoA (n-C8:0CoA)  (cytosol)
   Genes: WP_079564314.1 or WP_079565146.1

19. 3-ketoacyl-CoA thiolase, EC 2.3.1.9
   3-Oxododecanoyl-CoA + Coenzyme A -> Acetyl-CoA + Decanoyl-CoA (n-C10:0CoA)  (cytosol)
   Genes: WP_079564314.1 or WP_079565146.1

20. 3-ketoacyl-CoA thiolase, EC 2.3.1.9
   3-Oxotetradecanoyl-CoA + Coenzyme A -> Acetyl-CoA + Dodecanoyl-CoA (n-C12:0CoA)  (cytosol)
   Genes: WP_079564314.1 or WP_079565146.1

21. 3-ketoacyl-CoA thiolase, EC 2.3.1.9
   3-Oxohexadecanoyl-CoA + Coenzyme A -> Acetyl-CoA + Tetradecanoyl-CoA (n-C14:0CoA)  (cytosol)
   Genes: WP_079564314.1 or WP_079565146.1

22. Phosphoglycerate kinase
   3-Phospho-D-glyceroyl phosphate + ADP <-> 3-Phospho-D-glycerate + ATP  (cytosol)
   Genes: WP_079565000.1

23. Succinyldiaminopimelate transaminase, EC 2.6.1.17
   L-Glutamate + N-Succinyl-2-L-amino-6-oxoheptanedioate -> 2-Oxoglutarate + N-Succinyl-LL-2,6-diaminoheptanedioate  (cytosol)
   Genes: WP_079573327.1

Genes: WP_079568436.1, WP_079566913.1, WP_079573009.1, WP_079566623.1, WP_079573000.1, WP_079567404.1, WP_079566697.1, WP_079574018.1, WP_079568454.1, WP_079569845.1, WP_079565518.1, WP_079571547.1, WP_079564541.1, WP_079566850.1, WP_079564314.1, WP_079565146.1, WP_079568912.1, WP_079565000.1, WP_079573327.1